Organism: Loktanella fryxellensis. Proteins placed by automatic annotation (unreviewed entries).

Member: 4-hydroxybenzoate polyprenyltransferase (EC 2.5.1.39). Genes: ubiA (SAMN04488003_103137, A0A1H8AGK3)
  all-trans-octaprenyl diphosphate + 4-hydroxybenzoate = 4-hydroxy-3-(all-trans-octaprenyl)benzoate + diphosphate [RHEA:27782]
Member: 2-methoxy-6-polyprenyl-1,4-benzoquinol methylase (EC 2.1.1.201); demethylmenaquinone methyltransferase (EC 2.1.1.163). Genes: ubiE (SAMN04488003_10299, A0A1H7ZUA2)
  a 2-methoxy-6-(all-trans-polyprenyl)benzene-1,4-diol + S-adenosyl-L-methionine = a 5-methoxy-2-methyl-3-(all-trans-polyprenyl)benzene-1,4-diol + S-adenosyl-L-homocysteine + H(+) [RHEA:28286]
  a 2-demethylmenaquinol + S-adenosyl-L-methionine = a menaquinol + S-adenosyl-L-homocysteine + H(+) [RHEA:42640]
Member: 3-demethylubiquinol 3-O-methyltransferase (EC 2.1.1.64); 2-polyprenyl-6-hydroxyphenol methylase (EC 2.1.1.222). Genes: ubiG (SAMN04488003_10957, A0A1H8DTD1)
  a 3-demethylubiquinol + S-adenosyl-L-methionine = a ubiquinol + S-adenosyl-L-homocysteine + H(+) [RHEA:44380]
  a 3-(all-trans-polyprenyl)benzene-1,2-diol + S-adenosyl-L-methionine = a 2-methoxy-6-(all-trans-polyprenyl)phenol + S-adenosyl-L-homocysteine + H(+) [RHEA:31411]
Other members. Genes: SAMN04488003_10298 (A0A1H7ZQW8), SAMN04488003_11031 (A0A1H8E860), SAMN04488003_11622 (A0A1H8GF34)

Pathway: ubiquinone biosynthesis (cofactor biosynthesis) in Loktanella fryxellensis.
